Pathway: Cysteine and methionine metabolism - Gordonia abscondita MP11Mi
KEGG pathway gabs00270
Organism: Gordonia abscondita MP11Mi
Projected from a reference pathway through KEGG orthologs, so not all of it need apply to this organism.
Only part of this genome's gene assignments is listed here.
Class: Metabolism > Amino acid metabolism

## Methionine degradation (module M00035, partly present)
Step 1: L-Methionine => S-Adenosyl-L-methionine. Orthophosphate + Diphosphate + S-Adenosyl-L-methionine <=> ATP + L-Methionine + H2O (R00177, EC 2.5.1.6). Catalysed by S-adenosylmethionine synthetase: metK (MP11Mi_33120).
Step 2: S-Adenosyl-L-methionine => S-Adenosyl-L-homocysteine. Reaction R04858.
Step 3: S-Adenosyl-L-homocysteine => L-Homocysteine. S-Adenosyl-L-homocysteine + H2O <=> Adenosine + L-Homocysteine (R00192, EC 3.13.2.1). Catalysed by adenosylhomocysteinase: ahcY (MP11Mi_22270).
Step 4: L-Serine + L-Homocysteine => L-Cystathionine. L-Serine + L-Homocysteine <=> L-Cystathionine + H2O (R01290, EC 4.2.1.22). Catalysed by cystathionine beta-synthase: cbs (MP11Mi_04290).

## Further reactions
* 5'-Methylthioadenosine => 5-Methylthio-D-ribose. 5'-Methylthioadenosine + H2O <=> Adenine + 5-Methylthio-D-ribose (R01401, EC 3.2.2.9). Catalysed by adenosylhomocysteine nucleosidase: mtnN (MP11Mi_23900).
* L-Aspartate => 4-Phospho-L-aspartate. ATP + L-Aspartate <=> ADP + 4-Phospho-L-aspartate (R00480, EC 2.7.2.4). Catalysed by aspartate kinase: ask (MP11Mi_16480).
* 4-Phospho-L-aspartate => L-Aspartate 4-semialdehyde. L-Aspartate 4-semialdehyde + Orthophosphate + NADP+ <=> 4-Phospho-L-aspartate + NADPH + H+ (R02291, EC 1.2.1.11). Catalysed by aspartate-semialdehyde dehydrogenase: asd (MP11Mi_16490).
* S-Adenosyl-L-homocysteine => S-Ribosyl-L-homocysteine. S-Adenosyl-L-homocysteine + H2O <=> S-Ribosyl-L-homocysteine + Adenine (R00194, EC 3.2.2.9). Catalysed by adenosylhomocysteine nucleosidase: mtnN.
* Methanethiol => L-Methionine. O-Acetyl-L-homoserine + Methanethiol <=> L-Methionine + Acetate (R00651, EC 2.5.1.49). Catalysed by O-acetylhomoserine (thiol)-lyase: metY (MP11Mi_03020).
* O-Acetyl-L-homoserine => L-Homocysteine. O-Acetyl-L-homoserine + Hydrogen sulfide <=> L-Homocysteine + Acetate (R01287, EC 2.5.1.49). Catalysed by O-acetylhomoserine (thiol)-lyase: metY.
* O-Acetyl-L-homoserine => L-Homocysteine. O-Acetyl-L-homoserine + Thiosulfate + Thioredoxin + H+ <=> L-Homocysteine + Sulfite + Thioredoxin disulfide + Acetate (R02026). Catalysed by O-acetylhomoserine (thiol)-lyase: metY.
